Glutathione metabolism in Robertkochia marina

Class: Sulfur metabolism. Proteins placed by automatic annotation (unreviewed entries).

Member: gamma-glutamyltransferase (EC 2.3.2.2); glutathione gamma-glutamate hydrolase (EC 3.4.19.13). Genes: ggt (E7Z59_09485, A0A4S3M0J5)
  an N-terminal (5-L-glutamyl)-[peptide] + an alpha-amino acid = 5-L-glutamyl amino acid + an N-terminal L-alpha-aminoacyl-[peptide] [RHEA:23904]
  an S-substituted glutathione + H2O = an S-substituted L-cysteinylglycine + L-glutamate [RHEA:59468]
  glutathione + H2O = L-cysteinylglycine + L-glutamate [RHEA:28807]
